Organism: Coffea canephora
Source: MapMan bin assignment (PLAZA 5.0)

Subgroup 1 (8):
Cc01_g00200, Cc01_g10720, Cc01_g17440, Cc03_g07040, Cc04_g01900, Cc04_g02750, Cc09_g06020, Cc11_g11280

Subgroup 2 (1):
Cc06_g12530

Subgroup 3 (3):
Cc02_g25610, Cc06_g19940, Cc11_g08510

MapMan bin: Protein homeostasis > protein quality control > Hsp60 chaperone system
Identifier: 19.1.7
Parent bin: Protein homeostasis > protein quality control
Child terms with annotated genes: Protein homeostasis > protein quality control > Hsp60 chaperone system > chaperone (Hsp60) (8); Protein homeostasis > protein quality control > Hsp60 chaperone system > Hsp60-co-chaperone (Hsp20) (1); Protein homeostasis > protein quality control > Hsp60 chaperone system > Hsp60-co-chaperone (Hsp10) (3)
